Lipid metabolism > phytosterol metabolism > phytosterol homeostasis
Glycine max, MapMan bin assignment (MapMan store resource 533)

Identifier: 5.5.5
Parent bin: Lipid metabolism > phytosterol metabolism
Child terms with annotated genes: Lipid metabolism > phytosterol metabolism > phytosterol homeostasis > regulatory protein (HISE1) (2)

Lipid metabolism > phytosterol metabolism > phytosterol homeostasis > regulatory protein (HISE1) (2):
LOC100810658, LOC100812436
